Organism: Thiorhodococcus mannitoliphagus. Proteins placed by automatic annotation (unreviewed entries).

Sub-pathway: dUMP from dCTP (dUTP route)
Step 1 of 2: dCTP deaminase (EC 3.5.4.13). Genes: dcd (G3480_16900, A0A6P1DY05)
  dCTP + H2O + H(+) = dUTP + NH4(+) [RHEA:22680]
Step 2 of 2: dUTP diphosphatase (EC 3.6.1.23). Genes: dut (G3480_00560, A0A6P1DT08)
  dUTP + H2O = dUMP + diphosphate + H(+) [RHEA:10248]

Pathway: dUMP biosynthesis (pyrimidine metabolism) in Thiorhodococcus mannitoliphagus.
